Organism: Drymodes brunneopygia. Proteins placed by automatic annotation (unreviewed entries).

Member: heparosan-N-sulfate-glucuronate 5-epimerase (EC 5.1.3.17). Genes: Glce (DRYBRU_R09935, A0A7L3KWY8)
  [heparosan-N-sulfate](n) = [heparan-N-sulfate](n) [RHEA:20197]
Member: [heparan sulfate]-glucosamine N-sulfotransferase (EC 2.8.2.8). Genes: Ndst1 (DRYBRU_R04589, A0A7L3K0R5)
  alpha-D-glucosaminyl-[heparan sulfate](n) + 3'-phosphoadenylyl sulfate = N-sulfo-alpha-D-glucosaminyl-[heparan sulfate](n) + adenosine 3',5'-bisphosphate + 2 H(+) [RHEA:21980]
Other members. Genes: Ndst3 (DRYBRU_R13303, A0A7L3JX15), Ndst2 (DRYBRU_R04475, A0A7L3K4M6)

Pathway: heparin biosynthesis (glycan metabolism) in Drymodes brunneopygia.
